Beta-carotene biosynthesis in Beauveria brongniartii RCEF 3172

Class: Carotenoid biosynthesis. Proteins placed by automatic annotation (unreviewed entries).

Member: lycopene beta-cyclase (EC 5.5.1.19); 15-cis-phytoene synthase (EC 2.5.1.32). Genes: BBO_08568 (A0A166XEK2)
  all-trans-lycopene = gamma-carotene [RHEA:32219]
  gamma-carotene = all-trans-beta-carotene [RHEA:32239]
  2 (2E,6E,10E)-geranylgeranyl diphosphate = 15-cis-phytoene + 2 diphosphate [RHEA:34475]
